Organism: Aegilops tauschii
Source: MapMan bin assignment (PLAZA 5.0)

Genes assigned to this bin (2):
- AET3Gv20312000
- AET5Gv20321200

MapMan bin: Protein modification > phosphorylation > TKL protein kinase superfamily > LRR-X protein kinase families > protein kinase (LRR-Xc)
Identifier: 18.4.1.10.3
Parent bin: Protein modification > phosphorylation > TKL protein kinase superfamily > LRR-X protein kinase families
